Streptococcus agalactiae CNCTC 10/84
====================================

Carbohydrate-active enzymes of this genome, by CAZy family (locus or protein name [GenBank protein]).
Taxonomy ID: 1427374
Lineage: cellular organisms; Bacteria; Bacillati; Bacillota; Bacilli; Lactobacillales; Streptococcaceae; Streptococcus; Streptococcus agalactiae
Glycoside Hydrolases (GH) in 21 proteins; GlycosylTransferases (GT) in 37 proteins; Polysaccharide Lyases (PL) in 1 proteins; Carbohydrate Esterases (CE) in 3 proteins; Carbohydrate-Binding Modules (CBM) in 7 proteins

GH1 (2): W903_0883 [AIX04571.1]; W903_1187 [AIX04870.1]
GH2 (1): W903_0784 (UidA) [AIX04474.1]
GH3 (1): W903_0791 [AIX04481.1]
GH13 (3): W903_1860 (DexB) [AIX05525.1]; W903_0258 (TreC) [AIX03990.1]; W903_0794 [AIX04484.1]
GH23 (1): W903_1157 [AIX04840.1]
GH25 (1): W903_0841 [AIX04531.1]
GH32 (1): W903_1682 [AIX05352.1]
GH33 (1): W903_1868 [AIX05533.1]
GH36 (1): W903_0555 [AIX04253.1]
GH73 (3): W903_1848 [AIX05513.1]; W903_0151 [AIX03889.1]; W903_0678 [AIX04376.1]
GH77 (1): W903_1454 (MalQ) [AIX05124.1]
GH88 (1): W903_1839 [AIX05504.1]
GHnc (1): W903_2050 [AIX05708.1]
GT1 (3): W903_1252 (fragment) [AIX04932.1]; W903_0764 [AIX04458.1]; W903_1253 (fragment) [AIX04933.1]
GT2 (12): W903_1249 [AIX04929.1]; W903_1492 [AIX05162.1]; W903_1430 [AIX05100.1]; W903_1431 [AIX05101.1]; W903_1552 [AIX05222.1]; W903_1248 [AIX04928.1]; W903_1427 [AIX05097.1]; W903_1438 [AIX05108.1]; W903_1247 [AIX04927.1]; W903_1470 [AIX05140.1]; W903_0520 [AIX04221.1]; W903_1437 [AIX05107.1]
GT4 (5): W903_1463 (GtfA) [AIX05133.1]; W903_1426 [AIX05096.1]; W903_0796 [AIX04486.1]; W903_0795 [AIX04485.1]; W903_1439 [AIX05109.1]
GT5 (1): W903_0946 (GlgA) [AIX04634.1]
GT8 (5): W903_1473 [AIX05143.1]; W903_1471 [AIX05141.1]; W903_0903 [AIX04591.1]; W903_1472 [AIX05142.1]; W903_1462 (GtfB) [AIX05132.1]
GT28 (1): W903_0599 [AIX04297.1]
GT32 (1): W903_1250 [AIX04930.1]
GT35 (1): W903_1453 (GlgP) [AIX05123.1]
GT51 (3): W903_0354 [AIX04069.1]; W903_0222 [AIX03954.1]; W903_1969 [AIX05629.1]
GT101 (1): W903_1469 [AIX05139.1]
GT113 (1): W903_1474 (NsS) [AIX05144.1]
GT119 (2): W903_0846 [AIX04536.1]; W903_0733 [AIX04429.1]
GT125 (1): W903_1251 [AIX04931.1]
PL12 (1): W903_1835 [AIX05500.1]
CE4 (1): W903_0915 [AIX04603.1]
CE7 (1): W903_0076 (Axe1) [AIX03834.1]
CE9 (1): W903_0322 (NagA) [AIX04037.1]
CBM41+CBM41+CBM48+GH13 (1): W903_1299 [AIX04977.1]
CBM41+CBM48+GH13 (1): W903_0942 (PulA) [AIX04630.1]
CBM48+GH13 (1): W903_0943 (GlgB) [AIX04631.1]
CBM50 (2): W903_2051 [AIX05709.1]; W903_0067 [AIX03825.1]